A KEGG organism pathway
Organism: Luteibacter aegosomaticola (Prokaryotes > Bacteria > other Gammaproteobacteria > Luteibacter)
Genes are placed on KEGG's reference pathway by orthology. The organism may not use every step.

## Reaction sequence 1
1. beta-D-Glucose 6-phosphate => D-Glucono-1,5-lactone 6-phosphate. beta-D-Glucose 6-phosphate + NADP+ <=> D-Glucono-1,5-lactone 6-phosphate + NADPH + H+ (R02736, EC 1.1.1.363, 1.1.1.49). Catalysed by glucose-6-phosphate 1-dehydrogenase: zwf (L2Y96_10835), zwf (L2Y96_22310), zwf (L2Y96_05265). Alternatively: beta-D-Glucose 6-phosphate + NAD+ <=> D-Glucono-1,5-lactone 6-phosphate + NADH + H+ (R10907, EC 1.1.1.363). Catalysed by glucose-6-phosphate 1-dehydrogenase: zwf.
2. D-Glucono-1,5-lactone 6-phosphate => 6-Phospho-D-gluconate. D-Glucono-1,5-lactone 6-phosphate + H2O <=> 6-Phospho-D-gluconate (R02035, EC 3.1.1.31). Catalysed by 6-phosphogluconolactonase: pgl (L2Y96_22305).
3. 6-Phospho-D-gluconate => D-Ribulose 5-phosphate. 6-Phospho-D-gluconate + NADP+ <=> D-Ribulose 5-phosphate + CO2 + NADPH + H+ (R01528, EC 1.1.1.44). Catalysed by 6-phosphogluconate dehydrogenase: gnd (L2Y96_08965), gndA (L2Y96_13555). Alternatively: 6-Phospho-D-gluconate + NAD+ <=> D-Ribulose 5-phosphate + CO2 + NADH + H+ (R10221, EC 1.1.1.343). Catalysed by 6-phosphogluconate dehydrogenase: gnd, gndA.
4. D-Ribulose 5-phosphate <=> D-Xylulose 5-phosphate (R01529, EC 5.1.3.1). Catalysed by ribulose-phosphate 3-epimerase: rpe (L2Y96_19350).
5. From the product of step 3: D-Ribulose 5-phosphate <=> D-Ribose 5-phosphate. D-Ribose 5-phosphate <=> D-Ribulose 5-phosphate (R01056, EC 5.3.1.6). Catalysed by ribose 5-phosphate isomerase A: rpiA (L2Y96_20055).
6. D-Ribose 5-phosphate + D-Xylulose 5-phosphate <=> Sedoheptulose 7-phosphate + D-Glyceraldehyde 3-phosphate. Sedoheptulose 7-phosphate + D-Glyceraldehyde 3-phosphate <=> D-Ribose 5-phosphate + D-Xylulose 5-phosphate (R01641, EC 2.2.1.1). Catalysed by transketolase: tkt (L2Y96_04705).
7. Sedoheptulose 7-phosphate + D-Glyceraldehyde 3-phosphate <=> D-Erythrose 4-phosphate + D-Fructose 6-phosphate (R08575, EC 2.2.1.2). Catalysed by transaldolase: tal (L2Y96_02270).
8. D-Erythrose 4-phosphate + D-Xylulose 5-phosphate <=> D-Fructose 6-phosphate + D-Glyceraldehyde 3-phosphate. D-Fructose 6-phosphate + D-Glyceraldehyde 3-phosphate <=> D-Erythrose 4-phosphate + D-Xylulose 5-phosphate (R01067, EC 2.2.1.1). Catalysed by transketolase: tkt.
9. D-Fructose 6-phosphate <=> alpha-D-Glucose 6-phosphate. alpha-D-Glucose 6-phosphate <=> D-Fructose 6-phosphate (R13199, EC 5.3.1.9). Catalysed by glucose-6-phosphate isomerase: pgi (L2Y96_14770).
10. alpha-D-Glucose 6-phosphate <=> beta-D-Glucose 6-phosphate (R02739, EC 5.3.1.9). Catalysed by glucose-6-phosphate isomerase: pgi.

## Reaction sequence 2
1. beta-D-Glucose 6-phosphate => D-Glucono-1,5-lactone 6-phosphate. Reaction R02736 (zwf), as in step 1 of reaction sequence 1.
2. D-Glucono-1,5-lactone 6-phosphate => 6-Phospho-D-gluconate. Reaction R02035 (pgl), as in step 2 of reaction sequence 1.
3. 6-Phospho-D-gluconate => 2-Dehydro-3-deoxy-6-phospho-D-gluconate. 6-Phospho-D-gluconate <=> 2-Dehydro-3-deoxy-6-phospho-D-gluconate + H2O (R02036, EC 4.2.1.12). Catalysed by phosphogluconate dehydratase: edd (L2Y96_22300).
4. 2-Dehydro-3-deoxy-6-phospho-D-gluconate <=> D-Glyceraldehyde 3-phosphate + Pyruvate (R05605, EC 4.1.2.14). Catalysed by 2-dehydro-3-deoxyphosphogluconate aldolase / (4S)-4-hydroxy-2-oxoglutarate aldolase: eda (L2Y96_22295).

## Further reactions
  D-Fructose 6-phosphate => D-Fructose 1,6-bisphosphate. ATP + D-Fructose 6-phosphate <=> ADP + D-Fructose 1,6-bisphosphate (R00756, EC 2.7.1.11). Catalysed by ATP-dependent phosphofructokinase / diphosphate-dependent phosphofructokinase: L2Y96_19660.
  D-Fructose 1,6-bisphosphate <=> D-Glyceraldehyde 3-phosphate. D-Fructose 1,6-bisphosphate <=> Glycerone phosphate + D-Glyceraldehyde 3-phosphate (R01068, EC 4.1.2.13). Catalysed by fructose-bisphosphate aldolase, class I: L2Y96_04690; fructose-bisphosphate aldolase, class I: L2Y96_08110.
  D-Ribose 5-phosphate <=> 5-Phospho-alpha-D-ribose 1-diphosphate. ATP + D-Ribose 5-phosphate <=> AMP + 5-Phospho-alpha-D-ribose 1-diphosphate (R01049, EC 2.7.6.1). Catalysed by ribose-phosphate pyrophosphokinase: L2Y96_05490.
  D-Xylulose 5-phosphate => D-Glyceraldehyde 3-phosphate. D-Xylulose 5-phosphate + Orthophosphate <=> Acetyl phosphate + D-Glyceraldehyde 3-phosphate + H2O (R01621, EC 4.1.2.9). Catalysed by xylulose-5-phosphate/fructose-6-phosphate phosphoketolase: L2Y96_13185.
  D-Fructose 6-phosphate <=> D-Fructose 1,6-bisphosphate. Diphosphate + D-Fructose 6-phosphate <=> Orthophosphate + D-Fructose 1,6-bisphosphate (R00764, EC 2.7.1.90). Catalysed by ATP-dependent phosphofructokinase / diphosphate-dependent phosphofructokinase: L2Y96_19660.
  D-Fructose 1,6-bisphosphate => D-Fructose 6-phosphate. D-Fructose 1,6-bisphosphate + H2O <=> D-Fructose 6-phosphate + Orthophosphate (R00762, EC 3.1.3.11). Catalysed by fructose-1,6-bisphosphatase I: L2Y96_00485.
  alpha-D-Glucose 6-phosphate <=> beta-D-Fructose 6-phosphate (R02740, EC 5.3.1.9). Catalysed by glucose-6-phosphate isomerase: pgi.
  D-Gluconic acid => 6-Phospho-D-gluconate. ATP + D-Gluconic acid <=> ADP + 6-Phospho-D-gluconate (R01737, EC 2.7.1.12). Catalysed by gluconokinase: L2Y96_20965.
  D-Gluconic acid <=> 2-Keto-D-gluconic acid. D-Gluconic acid + NADP+ <=> 2-Keto-D-gluconic acid + NADPH + H+ (R01739, EC 1.1.1.215). Catalysed by glyoxylate/hydroxypyruvate/2-ketogluconate reductase: L2Y96_08655.
  D-Gluconic acid => 2-Keto-D-gluconic acid. D-Gluconic acid + FAD <=> 2-Keto-D-gluconic acid + FADH2 (R01741, EC 1.1.99.3). Catalysed by gluconate 2-dehydrogenase alpha chain: L2Y96_10725; gluconate 2-dehydrogenase gamma chain: L2Y96_10730.
  D-Glucose => D-Glucono-1,5-lactone. D-Glucose + Quinone <=> D-Glucono-1,5-lactone + Hydroquinone (R00305, EC 1.1.5.9). Catalysed by glucose dehydrogenase: L2Y96_11985.
  D-Ribose <=> D-Ribose 5-phosphate. ATP + D-Ribose <=> ADP + D-Ribose 5-phosphate (R01051, EC 2.7.1.15). Catalysed by ribokinase: L2Y96_11400, rbsK (L2Y96_22765), L2Y96_04150.
  alpha-D-Ribose 1-phosphate <=> D-Ribose 5-phosphate (R01057, EC 5.4.2.2). Catalysed by phosphoglucomutase: pgm (L2Y96_10845); phosphomannomutase / phosphoglucomutase: L2Y96_21615, L2Y96_04840.
  Deoxyribose <=> 2-Deoxy-D-ribose 5-phosphate. 2-Deoxy-D-ribose 5-phosphate + ADP <=> Deoxyribose + ATP (R02750, EC 2.7.1.15). Catalysed by ribokinase: L2Y96_11400, rbsK, L2Y96_04150.
  D-Glucose => D-Glucono-1,5-lactone. D-Glucose + Ubiquinone <=> D-Glucono-1,5-lactone + Ubiquinol (R06620, EC 1.1.5.2). Catalysed by quinoprotein glucose dehydrogenase: L2Y96_10415, L2Y96_20980, L2Y96_01675.

Name of this pathway: Pentose phosphate pathway - Luteibacter aegosomaticola
KEGG pathway laes00030
Class: Metabolism > Carbohydrate metabolism

## Modules complete in this genome
  Pentose phosphate pathway (Pentose phosphate cycle) (M00004)
  PRPP biosynthesis, ribose-5P => PRPP (M00005)
  Pentose phosphate pathway, oxidative phase, glucose-6P => ribulose-5P (M00006)
  Pentose phosphate pathway, non-oxidative phase, fructose-6P => ribose-5P (M00007)
  Entner-Doudoroff pathway, glucose-6P => glyceraldehyde-3P + pyruvate (M00008)
